# Photosynthesis > calvin cycle > triosephosphate isomerase

Organism: Punica granatum
Source: MapMan bin assignment (PLAZA 5.0)

Genes assigned to this bin (1):
- PGR142G4237

Identifier: 1.2.4
Parent bin: Photosynthesis > calvin cycle
